Glycerolipid metabolism - Borrelia lusitaniae
KEGG pathway blus00561
Organism: Borrelia lusitaniae (Prokaryotes > Bacteria > Spirochaetota > Borreliella)
Projected from a reference pathway through KEGG orthologs, so not all of it need apply to this organism.
Class: Metabolism > Lipid metabolism

## Reactions
- sn-Glycerol 3-phosphate => 1-Acyl-sn-glycerol 3-phosphate. sn-Glycerol 3-phosphate + Acyl-CoA <=> 1-Acyl-sn-glycerol 3-phosphate + CoA (R00851, EC 2.3.1.15). Catalysed by glycerol-3-phosphate O-acyltransferase: QIA24_02315.
- 1-Acyl-sn-glycerol 3-phosphate => Phosphatidate. Phosphatidate + CoA <=> 1-Acyl-sn-glycerol 3-phosphate + Acyl-CoA (R02241, EC 2.3.1.51). Catalysed by 1-acyl-sn-glycerol-3-phosphate acyltransferase: QIA24_00890.
- Glycerol => sn-Glycerol 3-phosphate. ATP + Glycerol <=> ADP + sn-Glycerol 3-phosphate (R00847, EC 2.7.1.30). Catalysed by glycerol kinase: glpK (QIA24_01900).
- 1,2-Diacyl-sn-glycerol => 1,2-Diacyl-3-alpha-D-glucosyl-sn-glycerol. UDP-glucose + 1,2-Diacyl-sn-glycerol <=> UDP + 1,2-Diacyl-3-alpha-D-glucosyl-sn-glycerol (R10850, EC 2.4.1.337). Catalysed by 1,2-diacylglycerol 3-alpha-glucosyltransferase: QIA24_02955.
